A KEGG organism pathway
Organism: Xylocopilactobacillus apis (Prokaryotes > Bacteria > Bacilli > Xylocopilactobacillus)
Genes are placed on KEGG's reference pathway by orthology. The organism may not use every step.

Interactions and regulation (reference wiring, genes placed by orthology)
- Key: -> activation, -| inhibition, => induced expression, =| repressed expression, --- binding, -+- dissociation, ..> indirect effect, -/- lost interaction, ... state change.
- iscS/nifS -> thiI

Genes
- iscS (KIMC2_07120): cysteine desulfurase [K04487; EC 2.8.1.7]
- nifS (KIMC2_07630): aminotransferase V [K04487; EC 2.8.1.7]
- mnmA (KIMC2_07140): tRNA-specific 2-thiouridylase MnmA [K00566; EC 2.8.1.13]
- thiI (KIMC2_07640): putative tRNA sulfurtransferase [K03151; EC 2.8.1.4]

Name of this pathway: Sulfur relay system - Xylocopilactobacillus apis
KEGG pathway xak04122
Class: Genetic Information Processing > Folding, sorting and degradation
